Pathway: Fructose and mannose metabolism - Proteus penneri
KEGG pathway ppee00051
Organism: Proteus penneri (Prokaryotes > Bacteria > Enterobacteria > Proteus)
The steps and any description are KEGG's general ones. This genome's genes are matched to them by orthology.
Only part of this genome's gene assignments is listed here.
Class: Metabolism > Carbohydrate metabolism

[Reactions]
* D-Fructose => D-Fructose 6-phosphate. ATP + D-Fructose <=> ADP + D-Fructose 6-phosphate (R00760, EC 2.7.1.4). Catalysed by fructokinase: I6G31_13460.
* D-Fructose 6-phosphate => D-Fructose 1,6-bisphosphate. ATP + D-Fructose 6-phosphate <=> ADP + D-Fructose 1,6-bisphosphate (R00756, EC 2.7.1.11). Catalysed by 6-phosphofructokinase 1: pfkA (I6G31_09325).
* D-Fructose 1,6-bisphosphate => D-Fructose 6-phosphate. D-Fructose 1,6-bisphosphate + H2O <=> D-Fructose 6-phosphate + Orthophosphate (R00762, EC 3.1.3.11). Catalysed by fructose-1,6-bisphosphatase II: glpX (I6G31_17240); fructose-1,6-bisphosphatase I: fbp (I6G31_07995).
* D-Fructose 1,6-bisphosphate <=> D-Glyceraldehyde 3-phosphate. D-Fructose 1,6-bisphosphate <=> Glycerone phosphate + D-Glyceraldehyde 3-phosphate (R01068, EC 4.1.2.13). Catalysed by fructose-bisphosphate aldolase, class II: fbaA (I6G31_05385); fructose-bisphosphate aldolase, class I: fbaB (I6G31_16895).
* D-Glyceraldehyde 3-phosphate <=> Glycerone phosphate (R01015, EC 5.3.1.1). Catalysed by triosephosphate isomerase (TIM): tpiA (I6G31_09315).
* D-Fructose 1-phosphate <=> Glycerone phosphate + D-Glyceraldehyde (R02568, EC 4.1.2.13). Catalysed by fructose-bisphosphate aldolase, class II: fbaA; fructose-bisphosphate aldolase, class I: fbaB.
* D-Fructose 1-phosphate => D-Fructose 1,6-bisphosphate. ATP + D-Fructose 1-phosphate <=> ADP + D-Fructose 1,6-bisphosphate (R13203, EC 2.7.1.56). Catalysed by 1-phosphofructokinase: fruK (I6G31_03030), fruK (I6G31_13630).
* alpha-D-Glucose <=> D-Fructose (R00878, EC 5.3.1.5). Catalysed by xylose isomerase: xylA (I6G31_01080).
* D-Allose 6-phosphate <=> D-Allulose 6-phosphate (R09030, EC 5.3.1.6). Catalysed by ribose 5-phosphate isomerase B: I6G31_12045.
* D-Mannitol 1-phosphate <=> Mannitol. D-Mannitol 1-phosphate + H2O <=> Mannitol + Orthophosphate (R02167, EC 3.1.3.22). Catalysed by mannitol-1-/sugar-/sorbitol-6-phosphatase: I6G31_16025; mannitol-1-/sugar-/sorbitol-6-/2-deoxyglucose-6-phosphatase: hxpB (I6G31_01985).
